UMP biosynthesis via salvage pathway in Panicum hallii var. hallii

Class: Pyrimidine metabolism. Proteins placed by automatic annotation (unreviewed entries).

Sub-pathway: UMP from uridine
Step 1 of 1: uridine/cytidine kinase (EC 2.7.1.48). Genes: GQ55_6G263800 (A0A2T7D9U5), GQ55_3G486400 (A0A2T7EJU5)
  uridine + ATP = UMP + ADP + H(+) [RHEA:16825]
  cytidine + ATP = CMP + ADP + H(+) [RHEA:24674]
Step 1 of 1: uridine/cytidine kinase (EC 2.7.1.48). Genes: GQ55_2G313000 (A0A2T7EUD2)
  cytidine + ATP = CMP + ADP + H(+) [RHEA:24674]
  uridine + ATP = UMP + ADP + H(+) [RHEA:16825]

Not placed at a step:
Other members. Genes: GQ55_3G245900 (A0A2T7ED07)
